A KEGG organism pathway
Organism: Carcharhinus amblyrhynchos (grey reef shark)
Projected from a reference pathway through KEGG orthologs, so not all of it need apply to this organism.
Only part of this genome's gene assignments is listed here.

Reactions
Dopamine => 3-Methoxytyramine. S-Adenosyl-L-methionine + Dopamine <=> S-Adenosyl-L-homocysteine + 3-Methoxytyramine (R04301, EC 2.1.1.6). Catalysed by catechol O-methyltransferase: LOC145338580 (145338580), tomt (145349461), LOC145356048 (145356048).

This pathway is Betalain biosynthesis - Carcharhinus amblyrhynchos (grey reef shark).
KEGG pathway camb00965
Class: Metabolism > Biosynthesis of other secondary metabolites
